Protein biosynthesis > translation initiation > mRNA loading > eIF4F mRNA unwinding complex > component eIF4E
Manihot esculenta, MapMan bin assignment (MapMan store resource 540)

Identifier: 17.3.2.3.1
Parent bin: Protein biosynthesis > translation initiation > mRNA loading > eIF4F mRNA unwinding complex

Genes assigned to this bin (1):
- LOC110604592 (eukaryotic translation initiation factor 4E-1)
